Organism: Wylensekiella montiformis. Proteins placed by automatic annotation (unreviewed entries).

Sub-pathway: L-cysteine from L-serine
Step 2 of 2: cysteine synthase (EC 2.5.1.47). Genes: cysK (FYJ78_04675, A0A6I2UZ38)
  O-acetyl-L-serine + hydrogen sulfide = L-cysteine + acetate [RHEA:14829]

Pathway: L-cysteine biosynthesis (amino-acid biosynthesis) in Wylensekiella montiformis.
